Organism: Streptomyces aurantiacus. Proteins placed by automatic annotation (unreviewed entries).

Sub-pathway: 2,5-dioxopentanoate from D-glucarate
Step 2 of 2: 5-dehydro-4-deoxyglucarate dehydratase (EC 4.2.1.41). Genes: GCM10017557_72310 (A0A7G1PBG4), GCM10017557_63550 (A0A7G1PCH4)
  5-dehydro-4-deoxy-D-glucarate + H(+) = 2,5-dioxopentanoate + CO2 + H2O [RHEA:24608]

Pathway: D-glucarate degradation (carbohydrate acid metabolism) in Streptomyces aurantiacus.
